One subsystem of EMBL GEMs Mycobacterium aurum, a genome-scale metabolic model of Mycobacterium aurum: 3 reactions.
The model file names no subsystems; reactions are grouped by the subsystem or pathway that their identifiers have in BiGG, VMH, KEGG or MetaCyc, so a group may be only a fragment of its pathway.

1. Deoxycytidine kinase, EC 2.7.1.145, 2.7.1.213, 2.7.1.74
   ATP + Deoxycytidine -> ADP + DCMP + H+  (cytosol)

2. NAD kinase  dTTP, EC 2.7.1.23
   DTTP + NAD+ -> DTDP + H+ + NADP+  (cytosol)

3. Phosphoribosylformylglycinamidine synthase, EC 6.3.5.3
   ATP + N2-Formyl-N1-(5-phospho-D-ribosyl)glycinamide + L-Glutamine + H2O -> ADP + 2-(Formamido)-N1-(5-phospho-D-ribosyl)acetamidine + L-Glutamate + 2 H+ + Phosphate  (cytosol)

Subsystem: Nucleotides and nucleic acids